DUMP biosynthesis in Bisbaumannia pacifica

Class: Pyrimidine metabolism. Proteins placed by automatic annotation (unreviewed entries).

Sub-pathway: dUMP from dCTP (dUTP route)
Step 1 of 2: dCTP deaminase (EC 3.5.4.13). Genes: dcd (HPA02_29500, A0A510XD80)
  dCTP + H2O + H(+) = dUTP + NH4(+) [RHEA:22680]
Step 2 of 2: dUTP diphosphatase (EC 3.6.1.23). Genes: dut (HPA02_30260, A0A510XBL7)
  dUTP + H2O = dUMP + diphosphate + H(+) [RHEA:10248]
